Organism: Candidatus Methanospirare jalkutatii, genome GCA_025962715.1 (Euryarchaeota); 5 of 16 orthologous groups of one pathway present.

- RpoA, DNA-directed RNA polymerase, alpha subunit/40 kD subunit (COG0202): N2V74_06760 (UYZ40933.1, 297 aa)
- RpoC, DNA-directed RNA polymerase, beta' subunit/160 kD subunit (COG0086): N2V74_07995 (UYZ40115.1, 848 aa), N2V74_08000 (UYZ40116.1, 812 aa)
- RpoF, DNA-directed RNA polymerase, subunit F (COG1460): N2V74_02040 (UYZ40498.1, 116 aa), N2V74_03820 (UYZ40830.1, 116 aa)
- RpoZ, DNA-directed RNA polymerase, subunit K/omega (COG1758): N2V74_07195 (UYZ39967.1, 104 aa)
- RPC10, DNA-directed RNA polymerase, subunit RPC12/RpoP, contains C4-type Zn-finger (COG1996): N2V74_01405 (UYZ40383.1, 56 aa), N2V74_04460 (UYZ39461.1, 56 aa)
Not found in this genome: RpoB (COG0085), RpoD (COG0568), RpoE (COG1595), RpoE (COG3343), RpoEps (COG5503), RpoN (COG1508), FliA (COG1191), RPB5 (COG2012), RPB7 (COG1095), RPB9 (COG1594), RPB11 (COG1761)

Pathway or system: RNA polymerase.
